Butanoate metabolism - Corynebacterium suranareeae
KEGG pathway csur00650
Organism: Corynebacterium suranareeae (Prokaryotes > Bacteria > Actinomycetota > Corynebacterium)
Genes are placed on KEGG's reference pathway by orthology. The organism may not use every step.
Class: Metabolism > Carbohydrate metabolism

[GABA (gamma-Aminobutyrate) shunt (module M00027, partly present)]
(1) L-Glutamate => 4-Aminobutanoate. Reaction R00261. No gene is listed for this step.
(2) 4-Aminobutanoate <=> Succinate semialdehyde. 4-Aminobutanoate + 2-Oxoglutarate <=> Succinate semialdehyde + L-Glutamate (R01648, EC 2.6.1.19). Catalysed by 4-aminobutyrate aminotransferase / (S)-3-amino-2-methylpropionate transaminase / 5-aminovalerate transaminase: N24_0620.
(3) Succinate semialdehyde => Succinate. Succinate semialdehyde + NAD+ + H2O <=> Succinate + NADH + H+ (R00713, EC 1.2.1.16). Catalysed by succinate-semialdehyde dehydrogenase / glutarate-semialdehyde dehydrogenase: gabD2 (N24_2803), N24_0070, N24_0621. Alternatively: Succinate semialdehyde + NADP+ + H2O <=> Succinate + NADPH + H+ (R00714, EC 1.2.1.16, 1.2.1.79). Catalysed by succinate-semialdehyde dehydrogenase / glutarate-semialdehyde dehydrogenase: gabD2, N24_0070, N24_0621.

[Further reactions]
- Acetyl-CoA <=> Acetoacetyl-CoA. 2 Acetyl-CoA <=> CoA + Acetoacetyl-CoA (R00238, EC 2.3.1.9). Catalysed by acetyl-CoA C-acetyltransferase: N24_2463, N24_1292.
- Acetoacetate <=> Acetoacetyl-CoA. Succinyl-CoA + Acetoacetate <=> Succinate + Acetoacetyl-CoA (R00410, EC 2.8.3.5). Catalysed by 3-oxoacid CoA-transferase subunit A: N24_2461, N24_1290; 3-oxoacid CoA-transferase subunit B: N24_2460, N24_1291.
- Acetoacetate => Acetoacetyl-CoA. ATP + Acetoacetate + CoA <=> AMP + Diphosphate + Acetoacetyl-CoA (R01357, EC 6.2.1.16). Catalysed by acetoacetyl-CoA synthetase: N24_3151.
- Succinate <=> Fumarate. Quinone + Succinate <=> Hydroquinone + Fumarate (R02164, EC 1.3.5.1). Catalysed by succinate dehydrogenase flavoprotein subunit: sdhA (N24_0504); succinate dehydrogenase iron-sulfur subunit: sdhB (N24_0505); succinate dehydrogenase cytochrome b subunit: sdhC (N24_0503).
- (R)-Malate <=> Pyruvate. (R)-Malate + NAD+ <=> Pyruvate + CO2 + NADH + H+ (R00215, EC 1.1.1.83). Catalysed by tartrate dehydrogenase/decarboxylase / D-malate dehydrogenase: N24_1959.
- Pyruvate => (S)-2-Acetolactate. (S)-2-Acetolactate + CO2 <=> 2 Pyruvate (R00226, EC 2.2.1.6). Catalysed by acetolactate synthase I/II/III large subunit: ilvB (N24_1392); acetolactate synthase I/III small subunit: ilvH (N24_1393).
- (R)-Acetoin <=> (R,R)-Butane-2,3-diol. (R,R)-Butane-2,3-diol + NAD+ <=> (R)-Acetoin + NADH + H+ (R02946, EC 1.1.1.4). Catalysed by meso-butanediol dehydrogenase / (S,S)-butanediol dehydrogenase / diacetyl reductase: N24_2756.
- Diacetyl => (R)-Acetoin. (R)-Acetoin + NAD+ <=> Diacetyl + NADH + H+ (R02855, EC 1.1.1.303). Catalysed by meso-butanediol dehydrogenase / (S,S)-butanediol dehydrogenase / diacetyl reductase: N24_2756.
- Diacetyl => (S)-Acetoin. Diacetyl + NADH + H+ <=> (S)-Acetoin + NAD+ (R09078, EC 1.1.1.304). Catalysed by meso-butanediol dehydrogenase / (S,S)-butanediol dehydrogenase / diacetyl reductase: N24_2756.
- (S)-Acetoin <=> (S,S)-Butane-2,3-diol. (S,S)-Butane-2,3-diol + NAD+ <=> (S)-Acetoin + NADH + H+ (R03707, EC 1.1.1.76). Catalysed by meso-butanediol dehydrogenase / (S,S)-butanediol dehydrogenase / diacetyl reductase: N24_2756.
- Succinyl-CoA <=> Succinate. Succinyl-CoA + Acetate <=> Acetyl-CoA + Succinate (R10343, EC 2.8.3.18). Catalysed by succinyl-CoA:acetate CoA-transferase: N24_2651, N24_0647.
- meso-2,3-Butanediol <=> (R)-Acetoin. meso-2,3-Butanediol + NAD+ <=> (R)-Acetoin + NADH + H+ (R10505, EC 1.1.1.-). Catalysed by meso-butanediol dehydrogenase / (S,S)-butanediol dehydrogenase / diacetyl reductase: N24_2756.
